L-serine biosynthesis in Methanolobus halotolerans

Class: Amino-acid biosynthesis. Proteins placed by automatic annotation (unreviewed entries).

Sub-pathway: L-serine from 3-phospho-D-glycerate
Step 1 of 3: phosphoglycerate dehydrogenase (EC 1.1.1.95). Genes: CUN85_00855 (A0A4E0PZ46)
  (2R)-3-phosphoglycerate + NAD(+) = 3-phosphooxypyruvate + NADH + H(+) [RHEA:12641]

Not placed at a step:
Other members. Genes: serB (CUN85_05690, A0A4E0Q0J6)
